Oxidative phosphorylation in Pimelobacter simplex

Class: Energy metabolism. Proteins placed by automatic annotation (unreviewed entries).

Member: cytochrome-c oxidase (EC 7.1.1.9). Genes: KR76_10920 (A0A0C5WYG3)
  4 Fe(II)-[cytochrome c] + O2 + 8 H(+)(in) = 4 Fe(III)-[cytochrome c] + 2 H2O + 4 H(+)(out) [RHEA:11436]
